EMBL GEMs Desulfotomaculum arcticum DSM 17038: Arginine and proline metabolism
Organism: Desulfotomaculum arcticum DSM 17038
36 reactions and 31 genes.
The model file names no subsystems; reactions are grouped by the subsystem or pathway that their identifiers have in BiGG, VMH, KEGG or MetaCyc, so a group may be only a fragment of its pathway.

reaction | equation | compartment | EC | gene rule | PMID
Adenosylmethionine decarboxylase | S-Adenosyl-L-methionine + H+ => S-Adenosylmethioninamine + CO2 | cytosol | 4.1.1.50 | WP_092468251.1 | -
Spermidine synthase | S-Adenosylmethioninamine + Putrescine => 5-Methylthioadenosine + H+ + Spermidine | cytosol | 2.5.1.16 | WP_092476044.1 | -
Methylthioadenosine nucleosidase | 5-Methylthioadenosine + H2O => 5-Methylthio-D-ribose + Adenine | cytosol | 3.2.2.9 | WP_092472720.1 | -
5  methylthioadenosine phosphorylase | 5-Methylthioadenosine + Phosphate => Adenine + 5-Methylthio-5-deoxy-D-ribose 1-phosphate | cytosol | 2.4.2.28 | WP_092470330.1 | -
5-methylthioribose-1-phosphate isomerase | 5-Methylthio-5-deoxy-D-ribose 1-phosphate <=> 5-Methylthio-5-deoxy-D-ribulose 1-phosphate | cytosol | 5.3.1.23 | WP_092470331.1 | -
5-Methylthio-5-deoxy-D-ribulose 1-phosphate dehydratase | 5-Methylthio-5-deoxy-D-ribulose 1-phosphate => H2O + 2,3-diketo-5-methylthio-1-phosphopentane | cytosol | 4.2.1.109 | - | -
2,3-diketo-5-methylthio-1-phosphopentane degradation reaction | H2O + O2 + 2,3-diketo-5-methylthio-1-phosphopentane => Formate + 2 H+ + Phosphate + 2-keto-4-methylthiobutyrate | cytosol | - | - | -
2-keto-4-methylthiobutyrate transamination | L-Glutamate + 2-keto-4-methylthiobutyrate => 2-Oxoglutarate + L-Methionine | cytosol | 2.6.1.5, 2.6.1.57 | WP_092473895.1 | -
4-aminobutyrate transaminase | 4-Aminobutanoate + 2-Oxoglutarate => L-Glutamate + Succinic semialdehyde | cytosol | 2.6.1.19 | WP_092468347.1 or WP_092468889.1 or WP_092473043.1 or WP_092474816.1 | -
N-acetylglutamate synthase | Acetyl-CoA + L-Glutamate => N-Acetyl-L-glutamate + Coenzyme A + H+ | cytosol | 2.3.1.1 | WP_092468286.1 or WP_092472849.1 | -
Acetylglutamate kinase | N-Acetyl-L-glutamate + ATP => N-Acetyl-L-glutamyl 5-phosphate + ADP | cytosol | 2.7.2.8 | WP_092472996.1 | -
N-acetyl-g-glutamyl-phosphate reductase | N-Acetyl-L-glutamate 5-semialdehyde + Nicotinamide adenine dinucleotide phosphate + Phosphate <=> N-Acetyl-L-glutamyl 5-phosphate + H+ + Nicotinamide adenine dinucleotide phosphate - reduced | cytosol | 1.2.1.38 | WP_092472847.1 | -
Acetylornithine transaminase | N2-Acetyl-L-ornithine + 2-Oxoglutarate <=> N-Acetyl-L-glutamate 5-semialdehyde + L-Glutamate | cytosol | 2.6.1.11 | WP_092472851.1 | -
Glutamate 5-kinase | ATP + L-Glutamate => ADP + L-Glutamate 5-phosphate | cytosol | 2.7.2.11 | WP_092471874.1 | -
Glutamate-5-semialdehyde dehydrogenase | L-Glutamate 5-phosphate + H+ + Nicotinamide adenine dinucleotide phosphate - reduced => L-Glutamate 5-semialdehyde + Nicotinamide adenine dinucleotide phosphate + Phosphate | cytosol | 1.2.1.41 | WP_092471871.1 | -
L-glutamate 5-semialdehyde dehydratase (spontaneous) | L-Glutamate 5-semialdehyde => 1-Pyrroline-5-carboxylate + H+ + H2O | cytosol | - | none (spontaneous) | -
1-pyrroline-5-carboxylate dehydrogenase | 1-Pyrroline-5-carboxylate + 2 H2O + Nicotinamide adenine dinucleotide => L-Glutamate + H+ + Nicotinamide adenine dinucleotide - reduced | cytosol | 1.5.1.12 | WP_092471721.1 | -
Pyrroline-5-carboxylate reductase(nadh) | 1-Pyrroline-5-carboxylate + 2 H+ + Nicotinamide adenine dinucleotide - reduced => Nicotinamide adenine dinucleotide + L-Proline | cytosol | 1.5.99.8 | WP_092471202.1 | -
Glutamate 5 semialdehyde dehydrogenase | L-Glutamate 5-phosphate + H+ + Nicotinamide adenine dinucleotide - reduced => L-Glutamate 5-semialdehyde + Nicotinamide adenine dinucleotide + Phosphate | cytosol | 1.2.1.41 | WP_092471871.1 | -
Gamma-hydroxybutyrate dehydrogenase (NADH) | H+ + Nicotinamide adenine dinucleotide - reduced + Succinic semialdehyde <=> Gamma-hydroxybutyrate + Nicotinamide adenine dinucleotide | cytosol | 1.1.1.61 | - | -
Ornithine transaminase | 2-Oxoglutarate + Ornithine => L-Glutamate + L-Glutamate 5-semialdehyde | cytosol | 2.6.1.13 | WP_092473047.1 | -
Putrescine Transaminase | 2-Oxoglutarate + Putrescine => 4-Aminobutanal + L-Glutamate | cytosol | 2.6.1.82 | WP_092468889.1 or WP_092473047.1 | -
Aminobutyraldehyde dehydrogenase | 4-Aminobutanal + H2O + Nicotinamide adenine dinucleotide => 4-Aminobutanoate + 2 H+ + Nicotinamide adenine dinucleotide - reduced | cytosol | 1.2.1.3 | WP_092472119.1 | -
2,3-diketo-5-methylthio-1-phosphopentane degradation reaction | 3 H2O + 2 Nicotinamide adenine dinucleotide + 2,3-diketo-5-methylthio-1-phosphopentane => Formate + 4 H+ + 2 Nicotinamide adenine dinucleotide - reduced + Phosphate + 2-keto-4-methylthiobutyrate | cytosol | - | - | -
Aminopeptidase (pro-gly) | H2O + L-Prolinylglycine => Glycine + L-Proline | cytosol | - | WP_092467642.1 | -
Argininosuccinate synthase | L-Aspartate + ATP + L-Citrulline => AMP + N(omega)-(L-Arginino)succinate + H+ + Diphosphate | cytosol | 6.3.4.5 | WP_092472855.1 | -
Argininosuccinate lyase | N(omega)-(L-Arginino)succinate <=> L-Arginine + Fumarate | cytosol | 4.3.2.1 | WP_092472895.1 | -
Arginine decarboxylase | L-Arginine + H+ => Agmatine + CO2 | cytosol | 4.1.1.19 | WP_092471905.1 or WP_092472517.1 | -
Agmatinase | Agmatine + H2O => Putrescine + Urea | cytosol | 3.5.3.11 | WP_092473053.1 or WP_092473882.1 | -
L Arginine pyruvate transaminase | L-Arginine + Pyruvate <=> L-Alanine + 2-Oxoarginine | cytosol | 2.6.1.84 | - | -
Oxoarginine decarboxylase | H+ + 2-Oxoarginine => CO2 + 4-Guanidinobutanal | cytosol | 4.1.1.75 | - | -
4 Guanidinobutanoate | H2O + Nicotinamide adenine dinucleotide + 4-Guanidinobutanal => 2 H+ + Nicotinamide adenine dinucleotide - reduced + 4 Guanidinobutanoate | cytosol | 1.2.1.54 | WP_092472119.1 | -
4-Guanidinobutanoate amidinohydrolase | H2O + 4 Guanidinobutanoate => 4-Aminobutanoate + Urea | cytosol | 3.5.3.7 | WP_092473053.1 | -
Carbamoyl-phosphate synthase (glutamine-hydrolysing) | 2 ATP + L-Glutamine + H2O + Bicarbonate => 2 ADP + Carbamoyl phosphate + L-Glutamate + 2 H+ + Phosphate | cytosol | 6.3.5.5 | WP_092474006.1 and WP_092474008.1 | -
Ornithine cyclodeaminase | Ornithine => Ammonium + L-Proline | cytosol | 4.3.1.12 | WP_092472790.1 | -
Ornithine Decarboxylase | H+ + Ornithine => CO2 + Putrescine | cytosol | 4.1.1.17 | WP_092471905.1 | -

Genes: WP_092468347.1, WP_092468889.1, WP_092473043.1, WP_092474816.1, WP_092472119.1, WP_092472996.1, WP_092468286.1, WP_092472849.1, WP_092472851.1, WP_092468251.1, WP_092473053.1, WP_092473882.1, WP_092472847.1, WP_092467642.1, WP_092471905.1, WP_092472517.1, WP_092472895.1, WP_092472855.1, WP_092474006.1, WP_092474008.1, WP_092471871.1, WP_092471874.1, WP_092472720.1, WP_092470330.1, WP_092470331.1, WP_092472790.1, WP_092473047.1, WP_092471721.1, WP_092471202.1, WP_092476044.1, WP_092473895.1